Organism: Aliidiomarina haloalkalitolerans. Proteins placed by automatic annotation (unreviewed entries).

Sub-pathway: UDP-N-acetyl-alpha-D-glucosamine from N-acetyl-alpha-D-glucosamine 1-phosphate
Step 1 of 1: UDP-N-acetylglucosamine diphosphorylase (EC 2.7.7.23); glucosamine-1-phosphate N-acetyltransferase (EC 2.3.1.157). Genes: glmU (CWE06_08850, A0A432VS24)
  N-acetyl-alpha-D-glucosamine 1-phosphate + UTP + H(+) = UDP-N-acetyl-alpha-D-glucosamine + diphosphate [RHEA:13509]
  alpha-D-glucosamine 1-phosphate + acetyl-CoA = N-acetyl-alpha-D-glucosamine 1-phosphate + CoA + H(+) [RHEA:13725]

Pathway: UDP-N-acetyl-alpha-D-glucosamine biosynthesis (nucleotide-sugar biosynthesis) in Aliidiomarina haloalkalitolerans.
